Arachidonic acid metabolism - Gasterosteus aculeatus (three-spined stickleback)
KEGG pathway gat00590
Organism: Gasterosteus aculeatus (three-spined stickleback) (Eukaryotes > Animals > Fishes > other Teleostei)
Projected from a reference pathway through KEGG orthologs, so not all of it need apply to this organism.
Class: Metabolism > Lipid metabolism

## Reactions
Phosphatidylcholine <=> Arachidonate. Phosphatidylcholine + H2O <=> 1-Acyl-sn-glycero-3-phosphocholine + Arachidonate (R01317, EC 3.1.1.4). Catalysed by secretory phospholipase A2: 120821017, 120821050, pla2g12a (120824927), 120825705, proca1 (120826042), pla2g10 (120828517), 120830332, pla2g1b (120830660), pla2g3 (120831709), 120831982; phospholipase B1, membrane-associated: 120807779, plb1 (120832966); cytosolic phospholipase A2: pla2g4ab (120823990), 120828307; calcium-independent phospholipase A2: pla2g6 (120824588); HRAS-like suppressor 3: 120814521, rarres3l (120818246), 120818247, 120818248, plaat1l (120819691), 120833445.
Arachidonate => Prostaglandin G2. Arachidonate + 2 Oxygen <=> Prostaglandin G2 (R01590, EC 1.14.99.1). Catalysed by prostaglandin-endoperoxide synthase 1: ptgs1 (120831124), pdcl (120832175); prostaglandin-endoperoxide synthase 2: ptgs2b (120823991).
Prostaglandin G2 => Prostaglandin H2. Prostaglandin H2 + Acceptor + H2O <=> Prostaglandin G2 + Reduced acceptor (R00073, EC 1.14.99.1). Catalysed by prostaglandin-endoperoxide synthase 1: ptgs1, pdcl; prostaglandin-endoperoxide synthase 2: ptgs2b.
Prostaglandin F2alpha => 15-Keto-prostaglandin F2alpha. Prostaglandin F2alpha + NAD+ <=> 15-Keto-prostaglandin F2alpha + NADH + H+ (R02683, EC 1.1.1.141). Catalysed by 15-hydroxyprostaglandin dehydrogenase (NAD): 120815269, 120821292, hpgd (120825097).
Prostaglandin H2 <=> Prostaglandin E2 (R02265, EC 5.3.99.3). Catalysed by microsomal prostaglandin-E synthase 2: ptgesl (120830162); microsomal prostaglandin-E synthase 1: ptges (120831559); cytosolic prostaglandin-E synthase: ptges3b (120828890), ptges3a (120829132).
Prostaglandin E2 => (5Z,13E)-11alpha-Hydroxy-9,15-dioxoprost-5,13-dienoate. Prostaglandin E2 + NAD+ <=> (5Z,13E)-11alpha-Hydroxy-9,15-dioxoprost-5,13-dienoate + NADH + H+ (R02580, EC 1.1.1.141). Catalysed by 15-hydroxyprostaglandin dehydrogenase (NAD): 120815269, 120821292, hpgd.
(5Z,13E)-11alpha-Hydroxy-9,15-dioxoprost-5,13-dienoate => (5Z)-11alpha-Hydroxy-9,15-dioxoprostanoate. (5Z)-11alpha-Hydroxy-9,15-dioxoprostanoate + NAD+ <=> (5Z,13E)-11alpha-Hydroxy-9,15-dioxoprost-5,13-dienoate + NADH + H+ (R04556, EC 1.3.1.48). Catalysed by prostaglandin reductase 3: 120810349; prostaglandin reductase 1: 120823024, 120823026; prostaglandin reductase 2: ptgr2 (120832950).
(5Z,13E)-11alpha-Hydroxy-9,15-dioxoprost-5,13-dienoate => (5Z)-11alpha-Hydroxy-9,15-dioxoprostanoate. (5Z)-11alpha-Hydroxy-9,15-dioxoprostanoate + NADP+ <=> (5Z,13E)-11alpha-Hydroxy-9,15-dioxoprost-5,13-dienoate + NADPH + H+ (R04557, EC 1.3.1.48). Catalysed by prostaglandin reductase 3: 120810349; prostaglandin reductase 1: 120823024, 120823026; prostaglandin reductase 2: ptgr2.
Prostaglandin E2 => Prostaglandin F2alpha. Prostaglandin F2alpha + NADP+ <=> Prostaglandin E2 + NADPH + H+ (R02581, EC 1.1.1.184, 1.1.1.189). Catalysed by carbonyl reductase 1: cbr1 (120821041).
Prostaglandin H2 <=> Prostaglandin D2 (R02266, EC 5.3.99.2). Catalysed by prostaglandin-H2 D-isomerase: 120811942, zgc:153704 (120821590).
Prostaglandin H2 <=> Prostaglandin I2 (R02267, EC 5.3.99.4). Catalysed by prostacyclin synthase: ptgis (120834951), 120835857.
Prostaglandin H2 <=> Thromboxane A2 (R02268, EC 5.3.99.5). Catalysed by thromboxane-A synthase: 120809243.
Prostaglandin H2 => Prostaglandin F2alpha. Thioredoxin + Prostaglandin H2 <=> Thioredoxin disulfide + Prostaglandin F2alpha (R09506, EC 1.11.1.20). Catalysed by prostamide/prostaglandin F2alpha synthase: prxl2b (120835746).
Arachidonate => 15(S)-HPETE. Arachidonate + Oxygen <=> 15(S)-HPETE (R01593, EC 1.13.11.33). Catalysed by arachidonate 15-lipoxygenase (second type) / 8-lipoxygenase (S-type): 120808152, 120809937.
15(S)-HPETE => (15S)-15-Hydroxy-5,8,11-cis-13-trans-eicosatetraenoate. 2 Glutathione + 15(S)-HPETE <=> Glutathione disulfide + (15S)-15-Hydroxy-5,8,11-cis-13-trans-eicosatetraenoate + H2O (R07035, EC 1.11.1.12). Catalysed by phospholipid-hydroperoxide glutathione peroxidase: 120815942.
Arachidonate => 5(S)-HPETE. Arachidonate + Oxygen <=> 5(S)-HPETE (R01595, EC 1.13.11.34). Catalysed by arachidonate 5-lipoxygenase: alox5a (120820912).
5(S)-HPETE => Leukotriene A4. 5(S)-HPETE <=> Leukotriene A4 + H2O (R03058, EC 1.13.11.34). Catalysed by arachidonate 5-lipoxygenase: alox5a.
Leukotriene A4 => Leukotriene B4. Leukotriene A4 + H2O <=> Leukotriene B4 (R03057, EC 3.3.2.6). Catalysed by leukotriene-A4 hydrolase: lta4h (120817925).
Leukotriene B4 => 12-Keto-leukotriene B4. Leukotriene B4 + NAD+ <=> 12-Keto-leukotriene B4 + H+ + NADH (R03863, EC 1.3.1.48). Catalysed by prostaglandin reductase 3: 120810349; prostaglandin reductase 1: 120823024, 120823026; prostaglandin reductase 2: ptgr2.
Leukotriene B4 => 12-Keto-leukotriene B4. Leukotriene B4 + NADP+ <=> 12-Keto-leukotriene B4 + H+ + NADPH (R03864, EC 1.3.1.48). Catalysed by prostaglandin reductase 3: 120810349; prostaglandin reductase 1: 120823024, 120823026; prostaglandin reductase 2: ptgr2.
Leukotriene A4 => Leukotriene C4. Leukotriene A4 + Glutathione <=> Leukotriene C4 (R03059, EC 4.4.1.20). Catalysed by leukotriene-C4 synthase: ltc4s (120817689).
Leukotriene C4 => Leukotriene D4. Leukotriene C4 + H2O <=> Leukotriene D4 + L-Glutamate (R09875, EC 3.4.19.14). Catalysed by gamma-glutamyltranspeptidase / glutathione hydrolase / leukotriene-C4 hydrolase: ggt1a (120830649), ggt5a (120830651), ggt1b (120832114), ggt5b (120832115).
5(S)-HPETE => 5(S)-HETE. 2 Glutathione + 5(S)-HPETE <=> Glutathione disulfide + 5(S)-HETE + H2O (R07034, EC 1.11.1.12). Catalysed by phospholipid-hydroperoxide glutathione peroxidase: 120815942.
Arachidonate => 12(S)-HPETE. Arachidonate + Oxygen <=> 12(S)-HPETE (R01596, EC 1.13.11.31). Catalysed by arachidonate 12-lipoxygenase: alox12 (120822087).
12(S)-HPETE => 12(S)-HETE. 2 Glutathione + 12(S)-HPETE <=> Glutathione disulfide + 12(S)-HETE + H2O (R13043, EC 1.11.1.12). Catalysed by phospholipid-hydroperoxide glutathione peroxidase: 120815942.
Arachidonate => 20-HETE. Arachidonate + [Reduced NADPH---hemoprotein reductase] + Oxygen <=> 20-HETE + [Oxidized NADPH---hemoprotein reductase] + H2O (R07041, EC 1.14.14.80). Catalysed by long-chain fatty acid omega-monooxygenase: 120825742.
Arachidonate => 19(S)-HETE. Arachidonate + [Reduced NADPH---hemoprotein reductase] + Oxygen <=> 19(S)-HETE + [Oxidized NADPH---hemoprotein reductase] + H2O (R07046, EC 1.14.14.80). Catalysed by long-chain fatty acid omega-monooxygenase: 120825742.
14,15-EET => 14,15-DHET. 14,15-EET + H2O <=> 14,15-DHET (R07108, EC 3.3.2.10). Catalysed by soluble epoxide hydrolase / lipid-phosphate phosphatase: ephx2 (120818346).
11,12-EET => 11,12-DHET. 11,12-EET + H2O <=> 11,12-DHET (R07109, EC 3.3.2.10). Catalysed by soluble epoxide hydrolase / lipid-phosphate phosphatase: ephx2.
8,9-EET => 8,9-DHET. 8,9-EET + H2O <=> 8,9-DHET (R07110, EC 3.3.2.10). Catalysed by soluble epoxide hydrolase / lipid-phosphate phosphatase: ephx2.
5,6-EET => 5,6-DHET. 5,6-EET + H2O <=> 5,6-DHET (R07111, EC 3.3.2.10). Catalysed by soluble epoxide hydrolase / lipid-phosphate phosphatase: ephx2.
Arachidonate => 8(S)-HPETE. Arachidonate + Oxygen <=> 8(S)-HPETE (R07053, EC 1.13.11.-). Catalysed by arachidonate 15-lipoxygenase (second type) / 8-lipoxygenase (S-type): 120808152, 120809937.
